One subsystem of 16bestgem Undaria pinnatifida, a genome-scale metabolic model of Undaria pinnatifida: 10 reactions and 29 genes.

1. RXN-13443
   (5Z,8Z,11Z,14Z,17Z)-3-oxodocosapentaenoyl-CoA + NAD(P)H + H+ => (3R,5Z,8Z,11Z,14Z,17Z)-3-hydroxydocosapentaenoyl-CoA + NAD(P)+  (cytosol)
   Genes: (UNPIN0223CG0030) or (UNPIN0238CG0120 and UNPIN0238CG0130) or (UNPIN0223CG0020) or (UNPIN0253CG0310)

2. RXN-13444
   (3R,5Z,8Z,11Z,14Z,17Z)-3-hydroxydocosapentaenoyl-CoA => (2E,7Z,10Z,13Z,16Z,19Z)-docosahexaenoyl-CoA + H2O  (cytosol)
   Genes: (UNPIN0567CG0010) or (UNPIN2912CG0030) or (UNPIN0827CG0010)

3. RXN-13445
   (2E,7Z,10Z,13Z,16Z,19Z)-docosahexaenoyl-CoA + a reduced two electron carrier => (7Z,10Z,13Z,16Z,19Z)-docosapentaenoyl-CoA + an oxidized electron carrier  (cytosol)
   Genes: (UNPIN0419CG0050) or (UNPIN0131CG0130)

4. RXN-16129
   (9Z,12Z,15Z,18Z,21Z)-3-oxotetracosapentaenoyl-CoA + NADPH + H+ => (3R,9Z,12Z,15Z,18Z,21Z)-3-hydroxytetracosapentaenoyl-CoA + NADP+  (cytosol)
   Genes: (UNPIN0223CG0030) or (UNPIN0238CG0120 and UNPIN0238CG0130) or (UNPIN0223CG0020) or (UNPIN0253CG0310)

5. RXN-16130
   (3R,9Z,12Z,15Z,18Z,21Z)-3-hydroxytetracosapentaenoyl-CoA => (2E,9Z,12Z,15Z,18Z,21Z)-tetracosahexaenoyl-CoA + H2O  (cytosol)
   Genes: (UNPIN2912CG0030) or (UNPIN0567CG0010) or (UNPIN0827CG0010)

6. RXN-16131
   (2E,9Z,12Z,15Z,18Z,21Z)-tetracosahexaenoyl-CoA + NADPH + H+ => (9Z,12Z,15Z,18Z,21Z)-tetracosapentaenoyl-CoA + NADP+  (cytosol)
   Genes: (UNPIN0419CG0050) or (UNPIN0131CG0130)

7. RXN-16132
   (9Z,12Z,15Z,18Z,21Z)-tetracosapentaenoyl-CoA + dioxygen + 2 a ferrocytochrome b5 + 2 H+ => (6Z,9Z,12Z,15Z,18Z,21Z)-tetracosahexaenoyl-CoA + 2 H2O + 2 a ferricytochrome b5  (cytosol)
   Genes: UNPIN0166CG0070

8. acyl-CoA oxidase
   (6Z,9Z,12Z,15Z,18Z,21Z)-tetracosahexaenoyl-CoA + dioxygen => (2E,6Z,9Z,12Z,15Z,18Z,21Z)-tetracosaheptaenoyl-CoA + hydrogen peroxide  (cytosol)
   Genes: (UNPIN0035CG0320) or (UNPIN0992CG0020) or (UNPIN0191CG0050)

9. RXN-16135
   (2E,6Z,9Z,12Z,15Z,18Z,21Z)-tetracosaheptaenoyl-CoA + H2O => (3S,6Z,9Z,12Z,15Z,18Z,21Z)-3-hydroxytetracosahexaenoyl-CoA  (cytosol)
   Genes: (UNPIN0820CG0050) or (UNPIN0226CG0120) or (UNPIN0114CG0240) or (UNPIN0409CG0130) or (UNPIN0373CG0020) or (UNPIN0571CG0010 and UNPIN0031CG0080) or (UNPIN0213CG0230) or (UNPIN0114CG0240 and UNPIN0538CG0130) or (UNPIN0113CG0190) or (UNPIN0031CG0080) or (UNPIN1040CG0070) or (UNPIN0538CG0130) or (UNPIN0110CG0040) or (UNPIN0004CG0990) or (UNPIN0126CG0180)

10. rxn07727
   (6Z,9Z,12Z,15Z,18Z,21Z)-3-oxotetracosahexaenoyl-CoA + coenzyme A => (4Z,7Z,10Z,13Z,16Z,19Z)-docosahexaenoyl-CoA + acetyl-CoA  (cytosol)
   Genes: (UNPIN0820CG0050) or (UNPIN0992CG0020) or (UNPIN0409CG0130) or (UNPIN0037CG0320)

Subsystem: docosahexaenoate biosynthesis III (6-desaturase, mammals)